Valine, leucine and isoleucine biosynthesis - Isosphaera pallida
KEGG pathway ipa00290
Organism: Isosphaera pallida (Prokaryotes > Bacteria > Planctomycetota > Isosphaera)
Genes are placed on KEGG's reference pathway by orthology. The organism may not use every step.
Class: Metabolism > Amino acid metabolism

Valine/isoleucine biosynthesis, pyruvate => valine / 2-oxobutanoate => isoleucine (module M00019, complete in this genome)
Step 1: Pyruvate => (S)-2-Acetolactate. (S)-2-Acetolactate + CO2 <=> 2 Pyruvate (R00226, EC 2.2.1.6). Catalysed by acetolactate synthase I/II/III large subunit: Isop_2596, Isop_0933; acetolactate synthase I/III small subunit: Isop_0284.
Step 2: (S)-2-Acetolactate <=> 3-Hydroxy-3-methyl-2-oxobutanoic acid (R05071, EC 1.1.1.86). Catalysed by ketol-acid reductoisomerase: Isop_0283.
Step 3: 3-Hydroxy-3-methyl-2-oxobutanoic acid <=> (R)-2,3-Dihydroxy-3-methylbutanoate. (R)-2,3-Dihydroxy-3-methylbutanoate + NADP+ <=> 3-Hydroxy-3-methyl-2-oxobutanoic acid + NADPH + H+ (R04440, EC 1.1.1.86). Catalysed by ketol-acid reductoisomerase: Isop_0283.
* Alternative to steps 2-3: (S)-2-Acetolactate => (R)-2,3-Dihydroxy-3-methylbutanoate. (R)-2,3-Dihydroxy-3-methylbutanoate + NADP+ <=> (S)-2-Acetolactate + NADPH + H+ (R04439, EC 1.1.1.86). Catalysed by ketol-acid reductoisomerase: Isop_0283.
Step 4: (R)-2,3-Dihydroxy-3-methylbutanoate => 3-Methyl-2-oxobutanoic acid. (R)-2,3-Dihydroxy-3-methylbutanoate <=> 3-Methyl-2-oxobutanoic acid + H2O (R04441, EC 4.2.1.9). Catalysed by dihydroxy-acid dehydratase: Isop_3165.
Step 5: 3-Methyl-2-oxobutanoic acid => L-Valine. L-Valine + 2-Oxoglutarate <=> 3-Methyl-2-oxobutanoic acid + L-Glutamate (R01214, EC 2.6.1.42). Catalysed by branched-chain amino acid aminotransferase: Isop_1176, Isop_2674.
Step 6: New starting compound: 2-Oxobutanoate => (S)-2-Aceto-2-hydroxybutanoate. Pyruvate + 2-Oxobutanoate <=> (S)-2-Aceto-2-hydroxybutanoate + CO2 (R08648, EC 2.2.1.6). Catalysed by acetolactate synthase I/II/III large subunit: Isop_2596, Isop_0933; acetolactate synthase I/III small subunit: Isop_0284.
Step 7: (S)-2-Aceto-2-hydroxybutanoate <=> (R)-3-Hydroxy-3-methyl-2-oxopentanoate (R05069, EC 1.1.1.86). Catalysed by ketol-acid reductoisomerase: Isop_0283.
Step 8: (R)-3-Hydroxy-3-methyl-2-oxopentanoate <=> (R)-2,3-Dihydroxy-3-methylpentanoate. (R)-2,3-Dihydroxy-3-methylpentanoate + NADP+ <=> (R)-3-Hydroxy-3-methyl-2-oxopentanoate + NADPH + H+ (R05068, EC 1.1.1.86). Catalysed by ketol-acid reductoisomerase: Isop_0283.
Step 9: (R)-2,3-Dihydroxy-3-methylpentanoate => (S)-3-Methyl-2-oxopentanoic acid. (R)-2,3-Dihydroxy-3-methylpentanoate <=> (S)-3-Methyl-2-oxopentanoic acid + H2O (R05070, EC 4.2.1.9). Catalysed by dihydroxy-acid dehydratase: Isop_3165.
Step 10: (S)-3-Methyl-2-oxopentanoic acid => L-Isoleucine. L-Isoleucine + 2-Oxoglutarate <=> (S)-3-Methyl-2-oxopentanoic acid + L-Glutamate (R02199, EC 2.6.1.42). Catalysed by branched-chain amino acid aminotransferase: Isop_1176, Isop_2674.

Leucine biosynthesis, 2-oxoisovalerate => 2-oxoisocaproate (module M00432, complete in this genome)
Step 1: 3-Methyl-2-oxobutanoic acid + Acetyl-CoA => alpha-Isopropylmalate. alpha-Isopropylmalate + CoA <=> Acetyl-CoA + 3-Methyl-2-oxobutanoic acid + H2O (R01213, EC 2.3.3.13). Catalysed by 2-isopropylmalate synthase: Isop_2669, Isop_0095.
Step 2: alpha-Isopropylmalate <=> (2R,3S)-3-Isopropylmalate. alpha-Isopropylmalate <=> 2-Isopropylmaleate + H2O (R03968, EC 4.2.1.33). Catalysed by 3-isopropylmalate/(R)-2-methylmalate dehydratase large subunit: Isop_2735; 3-isopropylmalate/(R)-2-methylmalate dehydratase small subunit: Isop_2734. Then: (2R,3S)-3-Isopropylmalate <=> 2-Isopropylmaleate + H2O (R04001, EC 4.2.1.33). Catalysed by 3-isopropylmalate/(R)-2-methylmalate dehydratase large subunit: Isop_2735; 3-isopropylmalate/(R)-2-methylmalate dehydratase small subunit: Isop_2734.
Step 3: (2R,3S)-3-Isopropylmalate => 4-Methyl-2-oxopentanoate. (2R,3S)-3-Isopropylmalate + NAD+ <=> (2S)-2-Isopropyl-3-oxosuccinate + NADH + H+ (R04426, EC 1.1.1.85). Catalysed by 3-isopropylmalate dehydrogenase: Isop_0954. Then: 4-Methyl-2-oxopentanoate + CO2 <=> (2S)-2-Isopropyl-3-oxosuccinate (R01652). Non-enzymatic.

Isoleucine biosynthesis, pyruvate => 2-oxobutanoate (module M00535, partly present)
Step 1: Pyruvate => (R)-2-Methylmalate. Reaction R07399. No gene is listed for this step.
Step 2: (R)-2-Methylmalate => 2-Methylmaleate. (R)-2-Methylmalate <=> 2-Methylmaleate + H2O (R03896, EC 4.2.1.35). Catalysed by 3-isopropylmalate/(R)-2-methylmalate dehydratase large subunit: Isop_2735; 3-isopropylmalate/(R)-2-methylmalate dehydratase small subunit: Isop_2734.
Step 3: 2-Methylmaleate => D-erythro-3-Methylmalate. 2-Methylmaleate + H2O <=> D-erythro-3-Methylmalate (R03898, EC 4.2.1.35). Catalysed by 3-isopropylmalate/(R)-2-methylmalate dehydratase large subunit: Isop_2735; 3-isopropylmalate/(R)-2-methylmalate dehydratase small subunit: Isop_2734.
Step 4: D-erythro-3-Methylmalate => 2-Oxobutanoate. 2-Oxobutanoate + CO2 + NADH + H+ <=> D-erythro-3-Methylmalate + NAD+ (R00994, EC 1.1.1.85). Catalysed by 3-isopropylmalate dehydrogenase: Isop_0954.

Further reactions
* L-Leucine <=> 4-Methyl-2-oxopentanoate. L-Leucine + 2-Oxoglutarate <=> 4-Methyl-2-oxopentanoate + L-Glutamate (R01090, EC 2.6.1.42). Catalysed by branched-chain amino acid aminotransferase: Isop_1176, Isop_2674.

Modules complete in this genome
* Valine/isoleucine biosynthesis, pyruvate => valine / 2-oxobutanoate => isoleucine (M00019)
* Isoleucine biosynthesis, threonine => 2-oxobutanoate => isoleucine (M00570)
* Leucine biosynthesis, 2-oxoisovalerate => 2-oxoisocaproate (M00432)
